A KEGG organism pathway
Organism: Syntrophobacter fumaroxidans (Prokaryotes > Bacteria > Thermodesulfobacteriota > Syntrophobacter)
Derived from the reference map by orthology, which does not show that the pathway is active here.

Reaction sequence 1 (genes listed for only part of it):
1. 3-Phospho-D-glycerate => 3-Phosphonooxypyruvate. 3-Phospho-D-glycerate + NAD+ <=> 3-Phosphonooxypyruvate + NADH + H+ (R01513, EC 1.1.1.95). Catalysed by D-3-phosphoglycerate dehydrogenase / 2-oxoglutarate reductase: Sfum_3136, Sfum_3649.
2. 3-Phosphonooxypyruvate => O-Phospho-L-serine. O-Phospho-L-serine + 2-Oxoglutarate <=> 3-Phosphonooxypyruvate + L-Glutamate (R04173, EC 2.6.1.52). Catalysed by phosphoserine aminotransferase: Sfum_2083.
3. O-Phospho-L-serine => L-Serine. Reaction R00582. No gene is listed for this step.

Reaction sequence 2 (genes listed for only part of it):
1. D-Ribulose 5-phosphate + Formaldehyde => D-arabino-Hex-3-ulose 6-phosphate. Reaction R05338. No gene is listed for this step.
2. D-arabino-Hex-3-ulose 6-phosphate => D-Fructose 6-phosphate. Reaction R05339. No gene is listed for this step.
3. D-Fructose 6-phosphate => D-Fructose 1,6-bisphosphate. ATP + D-Fructose 6-phosphate <=> ADP + D-Fructose 1,6-bisphosphate (R00756, EC 2.7.1.11). Catalysed by 6-phosphofructokinase 1: Sfum_2958; ATP-dependent phosphofructokinase / diphosphate-dependent phosphofructokinase: Sfum_3671.
4. D-Fructose 1,6-bisphosphate <=> D-Glyceraldehyde 3-phosphate. D-Fructose 1,6-bisphosphate <=> Glycerone phosphate + D-Glyceraldehyde 3-phosphate (R01068, EC 4.1.2.13). Catalysed by fructose-bisphosphate aldolase, class II: Sfum_1469, Sfum_2461; fructose-bisphosphate aldolase, class I: Sfum_3085.

Further reactions:
Glycine => L-Serine. 5,10-Methylenetetrahydrofolate + Glycine + H2O <=> Tetrahydrofolate + L-Serine (R00945, EC 2.1.2.1). Catalysed by glycine hydroxymethyltransferase: Sfum_1377.
D-Glycerate => 2-Phospho-D-glycerate. D-Glycerate + ATP <=> 2-Phospho-D-glycerate + ADP (R08572, EC 2.7.1.165). Catalysed by glycerate 2-kinase: Sfum_3915.
2-Phospho-D-glycerate <=> Phosphoenolpyruvate. 2-Phospho-D-glycerate <=> Phosphoenolpyruvate + H2O (R00658, EC 4.2.1.11). Catalysed by enolase 1/2/3: Sfum_0078.
Oxaloacetate => (S)-Malate. (S)-Malate + NAD+ <=> Oxaloacetate + NADH + H+ (R00342, EC 1.1.1.37). Catalysed by malate dehydrogenase: Sfum_0460.
CO2 => Formylmethanofuran. Formylmethanofuran + 2 Oxidized ferredoxin + H2O <=> Methanofuran + 2 Reduced ferredoxin + CO2 + 2 H+ (R03015, EC 1.2.7.12). Catalysed by formylmethanofuran dehydrogenase subunit E: Sfum_0032.
Coenzyme M 7-mercaptoheptanoylthreonine-phosphate heterodisulfide => Coenzyme B + Coenzyme M. Coenzyme B + Coenzyme M + 2 Oxidized ferredoxin <=> Coenzyme M 7-mercaptoheptanoylthreonine-phosphate heterodisulfide + 2 Reduced ferredoxin + 2 H+ (R11931, EC 1.8.7.3). Catalysed by heterodisulfide reductase subunit A2: Sfum_2149, Sfum_0824, Sfum_1977, Sfum_1794, Sfum_1804, Sfum_1179, Sfum_3133, Sfum_1173, Sfum_3534, Sfum_0821, Sfum_3013, Sfum_2971; heterodisulfide reductase subunit B2: Sfum_0819, Sfum_1805, Sfum_4093; heterodisulfide reductase subunit C2: Sfum_0820, Sfum_1806, Sfum_4092.
Coenzyme M 7-mercaptoheptanoylthreonine-phosphate heterodisulfide => Coenzyme B + Coenzyme M. Coenzyme M 7-mercaptoheptanoylthreonine-phosphate heterodisulfide + Dihydromethanophenazine <=> Coenzyme B + Coenzyme M + Methanophenazine (R04540, EC 1.8.98.1). Catalysed by heterodisulfide reductase subunit D: Sfum_1801, Sfum_1176.
Coenzyme M 7-mercaptoheptanoylthreonine-phosphate heterodisulfide => Coenzyme B + Coenzyme M. Coenzyme B + Coenzyme M + 2 Coenzyme F420 + 2 Reduced ferredoxin + 2 H+ <=> Coenzyme M 7-mercaptoheptanoylthreonine-phosphate heterodisulfide + 2 Reduced coenzyme F420 + 2 Oxidized ferredoxin (R11928, EC 1.8.98.4). Catalysed by heterodisulfide reductase subunit A2: Sfum_2149, Sfum_0824, Sfum_1977, Sfum_1794, Sfum_1804, Sfum_1179, Sfum_3133, Sfum_1173, Sfum_3534, Sfum_0821, Sfum_3013, Sfum_2971; heterodisulfide reductase subunit B2: Sfum_0819, Sfum_1805, Sfum_4093; heterodisulfide reductase subunit C2: Sfum_0820, Sfum_1806, Sfum_4092.
Coenzyme M 7-mercaptoheptanoylthreonine-phosphate heterodisulfide => Coenzyme B + Coenzyme M. Coenzyme B + Coenzyme M + 2 Reduced ferredoxin + 2 H+ <=> Coenzyme M 7-mercaptoheptanoylthreonine-phosphate heterodisulfide + 2 Oxidized ferredoxin + 2 Hydrogen (R11943, EC 1.8.98.5). Catalysed by heterodisulfide reductase subunit A2: Sfum_2149, Sfum_0824, Sfum_1977, Sfum_1794, Sfum_1804, Sfum_1179, Sfum_3133, Sfum_1173, Sfum_3534, Sfum_0821, Sfum_3013, Sfum_2971; heterodisulfide reductase subunit B2: Sfum_0819, Sfum_1805, Sfum_4093; heterodisulfide reductase subunit C2: Sfum_0820, Sfum_1806, Sfum_4092; F420-non-reducing hydrogenase large subunit: Sfum_1791, Sfum_2221, Sfum_3954, Sfum_3537; F420-non-reducing hydrogenase iron-sulfur subunit: Sfum_1793, Sfum_3957, Sfum_3956, Sfum_2148, Sfum_1973, Sfum_1802, Sfum_2154, Sfum_1174, Sfum_1180, Sfum_3132, Sfum_0823, Sfum_3014, Sfum_2972, Sfum_3535; F420-non-reducing hydrogenase small subunit: Sfum_3955, Sfum_1792, Sfum_2222, Sfum_3536.
Coenzyme M 7-mercaptoheptanoylthreonine-phosphate heterodisulfide => Coenzyme B + Coenzyme M. Coenzyme B + Coenzyme M + 2 Reduced ferredoxin + 2 CO2 + 2 H+ <=> Coenzyme M 7-mercaptoheptanoylthreonine-phosphate heterodisulfide + 2 Oxidized ferredoxin + 2 Formate (R11944, EC 1.8.98.6). Catalysed by formate dehydrogenase (coenzyme F420) beta subunit: Sfum_0822, Sfum_1972; heterodisulfide reductase subunit A2: Sfum_2149, Sfum_0824, Sfum_1977, Sfum_1794, Sfum_1804, Sfum_1179, Sfum_3133, Sfum_1173, Sfum_3534, Sfum_0821, Sfum_3013, Sfum_2971; heterodisulfide reductase subunit B2: Sfum_0819, Sfum_1805, Sfum_4093; heterodisulfide reductase subunit C2: Sfum_0820, Sfum_1806, Sfum_4092; F420-non-reducing hydrogenase iron-sulfur subunit: Sfum_1793, Sfum_3957, Sfum_3956, Sfum_2148, Sfum_1973, Sfum_1802, Sfum_2154, Sfum_1174, Sfum_1180, Sfum_3132, Sfum_0823, Sfum_3014, Sfum_2972, Sfum_3535.
Acetate <=> Acetyl phosphate. ATP + Acetate <=> ADP + Acetyl phosphate (R00315, EC 2.7.2.1). Catalysed by acetate kinase: Sfum_1473.
Acetyl phosphate <=> Acetyl-CoA. Acetyl-CoA + Orthophosphate <=> CoA + Acetyl phosphate (R00230, EC 2.3.1.8). Catalysed by phosphate acetyltransferase: Sfum_1472.
Acetate <=> Acetyl-CoA. ATP + Acetate + CoA <=> AMP + Diphosphate + Acetyl-CoA (R00235, EC 6.2.1.1). Catalysed by acetyl-CoA synthetase: Sfum_0745, Sfum_3454.
Acetyl-CoA => 5-Methyl-5,6,7,8-tetrahydromethanopterin. Acetyl-CoA + 5,6,7,8-Tetrahydromethanopterin <=> CoA + 5-Methyl-5,6,7,8-tetrahydromethanopterin + CO (R09096). Catalysed by acetyl-CoA decarbonylase/synthase, CODH/ACS complex subunit delta: Sfum_2567; acetyl-CoA decarbonylase/synthase, CODH/ACS complex subunit gamma: Sfum_2564.
(2R)-3-Sulfolactate => 3-Sulfopyruvate. (2R)-3-Sulfolactate + NAD+ <=> 3-Sulfopyruvate + NADH + H+ (R07136, EC 1.1.1.37). Catalysed by malate dehydrogenase: Sfum_0460.
CO2 <=> CO. CO + H2O + 2 Oxidized ferredoxin <=> CO2 + 2 Reduced ferredoxin + 2 H+ (R07157, EC 1.2.7.4). Catalysed by anaerobic carbon-monoxide dehydrogenase iron sulfur subunit: Sfum_2874; anaerobic carbon-monoxide dehydrogenase catalytic subunit: Sfum_2875, Sfum_2566.
CO => Acetyl-CoA. Acetyl-CoA + Tetrahydrosarcinapterin <=> CoA + 5-Methyl-H4SPT + CO (R10219). Catalysed by acetyl-CoA decarbonylase/synthase, CODH/ACS complex subunit delta: Sfum_2567; acetyl-CoA decarbonylase/synthase, CODH/ACS complex subunit gamma: Sfum_2564.
L-Serine => 5,10-Methylenetetrahydromethanopterin. L-Serine + 5,6,7,8-Tetrahydromethanopterin <=> 5,10-Methylenetetrahydromethanopterin + Glycine + H2O (R09099, EC 2.1.2.1). Catalysed by glycine hydroxymethyltransferase: Sfum_1377.
2-Phospho-D-glycerate <=> 3-Phospho-D-glycerate (R01518, EC 5.4.2.11, 5.4.2.12). Catalysed by 2,3-bisphosphoglycerate-dependent phosphoglycerate mutase: Sfum_1477; 2,3-bisphosphoglycerate-independent phosphoglycerate mutase: Sfum_2410; 2,3-bisphosphoglycerate-independent phosphoglycerate mutase: Sfum_1217.
CO2 => Formate. Formate + NADP+ <=> CO2 + NADPH + H+ (R00134, EC 1.17.1.10). Catalysed by formate dehydrogenase (NADP+) beta subunit: Sfum_1181.
Formate => CO2. Formate + NAD+ <=> H+ + CO2 + NADH (R00519, EC 1.17.1.9). Catalysed by formate dehydrogenase major subunit: Sfum_0035, Sfum_0036, Sfum_3510, Sfum_1273, Sfum_1274, Sfum_2706, Sfum_3509; formate dehydrogenase iron-sulfur subunit: Sfum_3511, Sfum_0037, Sfum_1275.
Formate => CO2. Formate + Coenzyme F420 <=> CO2 + Reduced coenzyme F420 (R10797, EC 1.17.98.3). Catalysed by formate dehydrogenase (coenzyme F420) beta subunit: Sfum_0822, Sfum_1972.
Formylmethanofuran => Formate. Formylmethanofuran + H2O <=> Formate + Methanofuran (R08060, EC 1.2.7.12). Catalysed by formylmethanofuran dehydrogenase subunit E: Sfum_0032.
Acetyl-CoA => Pyruvate. 2 Reduced ferredoxin + Acetyl-CoA + CO2 + 2 H+ <=> 2 Oxidized ferredoxin + Pyruvate + CoA (R01196, EC 1.2.7.1). Catalysed by pyruvate ferredoxin oxidoreductase alpha subunit: Sfum_2794, Sfum_0115; pyruvate ferredoxin oxidoreductase beta subunit: Sfum_2795, Sfum_0114; pyruvate ferredoxin oxidoreductase delta subunit: Sfum_0544, Sfum_2793; pyruvate ferredoxin oxidoreductase gamma subunit: Sfum_2792, Sfum_0543.
Pyruvate => Phosphoenolpyruvate. ATP + Pyruvate + H2O <=> AMP + Phosphoenolpyruvate + Orthophosphate (R00199, EC 2.7.9.2). Catalysed by pyruvate, water dikinase: Sfum_0630, Sfum_0634, Sfum_0649, Sfum_2666, Sfum_3264.
Coenzyme F420 => Reduced coenzyme F420. Coenzyme F420 + Hydrogen <=> Reduced coenzyme F420 (R03025, EC 1.12.98.1). Catalysed by coenzyme F420 hydrogenase subunit delta: Sfum_2220, Sfum_3530.

Compounds on the reference map, across all species:
CO2; Pyruvate; Acetyl-CoA; Acetate; Oxaloacetate; Glycine; Glyoxylate; Formate; L-Serine; Formaldehyde; Phosphoenolpyruvate; L-Tyrosine; D-Fructose 6-phosphate; Tetrahydrofolate; Glycerone phosphate; D-Glyceraldehyde 3-phosphate; Methanol; 5,10-Methylenetetrahydrofolate; (S)-Malate; Hydroxypyruvate; Glycerone; 3-Phospho-D-glycerate; D-Ribulose 5-phosphate; Methylamine; Acetyl phosphate; D-Xylulose 5-phosphate; CO; D-Glycerate; 2-Oxoadipate; D-Fructose 1,6-bisphosphate; Tyramine; Dimethylamine; Trimethylamine; Sulfoacetaldehyde; 2-Phospho-D-glycerate; Methanofuran; Coenzyme F420; Formylmethanofuran; O-Phospho-L-serine; S-Formylglutathione; N-Methyl-L-glutamate; Reduced coenzyme F420; Trimethylamine N-oxide; 5,6,7,8-Tetrahydromethanopterin; 5-Formyl-5,6,7,8-tetrahydromethanopterin; Methane; 3-Phosphonooxypyruvate; Coenzyme M; 2-(Methylthio)ethanesulfonate; 5,10-Methenyltetrahydromethanopterin; L-Malyl-CoA; 5,10-Methylenetetrahydromethanopterin; 5-Methyl-5,6,7,8-tetrahydromethanopterin; Coenzyme B; 5-Amino-6-(1-D-ribitylamino)uracil; Coenzyme M 7-mercaptoheptanoylthreonine-phosphate heterodisulfide; 3-Sulfopyruvate; D-arabino-Hex-3-ulose 6-phosphate; (2R)-O-Phospho-3-sulfolactate; (2R)-3-Sulfolactate; S-(Hydroxymethyl)glutathione; (R)-(Homo)2-citrate; 2-Oxopimelate; 2-Oxosuberate; 7-Oxoheptanoic acid; 7-Mercaptoheptanoic acid; 7-Mercaptoheptanoylthreonine; (-)-threo-Iso(homo)2-citrate; (R)-(Homo)3-citrate; (-)-threo-Iso(homo)3-citrate; 5-Methyl-H4SPT; Tetrahydrosarcinapterin; Coenzyme F420-3; Coenzyme F420-1; Coenzyme F420-0; 7,8-Didemethyl-8-hydroxy-5-deazariboflavin; (2S)-Lactyl-2-diphospho-5'-guanosine; (2S)-2-Phospholactate; cis-(Homo)2-aconitate; cis-(Homo)3-aconitate; gamma-Glutamyltyramine; (5-Formylfuran-3-yl)methyl phosphate; [5-(Aminomethyl)furan-3-yl]methyl phosphate; [5-(Aminomethyl)furan-3-yl]methyl diphosphate; (4-{4-[2-(gamma-L-Glutamylamino)ethyl]phenoxymethyl}furan-2-yl)methanamine; 5-Amino-5-(4-hydroxybenzyl)-6-(D-ribitylimino)-5,6-dihydrouracil; Dehydro coenzyme F420-0; Enolpyruvoyl-2-diphospho-5'-guanosine

Name of this pathway: Methane metabolism - Syntrophobacter fumaroxidans
KEGG pathway sfu00680
Class: Metabolism > Energy metabolism

Methane is metabolized principally by methanotrophs and methanogens in the global carbon cycle. Methanotrophs consume methane as the only source of carbon, while methanogens produce methane as a metabolic byproduct. Methylotrophs, which are microorganisms that can obtain energy for growth by oxidizing one-carbon compounds, such as methanol and methane, are situated between methanotrophs and methanogens. Methanogens can obtain energy for growth by converting a limited number of substrates to methane under anaerobic conditions. Three types of methanogenic pathways are known: CO2 to methane, methanol to methane, and acetate to methane. Methanogens use 2-mercaptoethanesulfonate (CoM; coenzyme M) as the terminal methyl carrier in methanogenesis and have four enzymes for CoM biosynthesis. Coenzyme B-Coenzyme M heterodisulfide reductase (Hdr), requiring for the final reaction steps of methanogenic pathway, is divided into two types: cytoplasmic HdrABC in most methanogens and membrane-bound HdrED in Methanosarcina species. In methanotrophs and methyltrophs methane is oxidized to form formaldehyde, which is at the diverging point for further oxidation to CO2 for energy source and assimilation for biosynthesis. There are three pathways that convert formaldehyde to C2 or C3 compounds: serine pathway, ribulose monophosphate pathway, and xylulose monophosphate pathway. The first two pathways are found in prokaryotes and the third is found in yeast. As a special case of methylotrophs, various amines can be used as carbon sources in trimethylamine metabolism.

Related pathways:
Glycolysis / Gluconeogenesis; Pentose phosphate pathway; Glycine, serine and threonine metabolism; Lysine biosynthesis; Glyoxylate and dicarboxylate metabolism; Riboflavin metabolism; Folate biosynthesis; Nitrogen metabolism; Sulfur metabolism
